Pantothenate and CoA biosynthesis - Metapseudomonas lalkuanensis
KEGG pathway plal00770
Organism: Metapseudomonas lalkuanensis (Prokaryotes > Bacteria > other Gammaproteobacteria > Metapseudomonas)
Genes are placed on KEGG's reference pathway by orthology. The organism may not use every step.
Class: Metabolism > Metabolism of cofactors and vitamins

Pantothenate biosynthesis, valine/L-aspartate => pantothenate (module M00119, complete in this genome)
(1) L-Valine <=> 3-Methyl-2-oxobutanoic acid. L-Valine + 2-Oxoglutarate <=> 3-Methyl-2-oxobutanoic acid + L-Glutamate (R01214, EC 2.6.1.42). Catalysed by branched-chain amino acid aminotransferase: FXN65_25665.
(2) 3-Methyl-2-oxobutanoic acid => 2-Dehydropantoate. 5,10-Methylenetetrahydrofolate + 3-Methyl-2-oxobutanoic acid + H2O <=> Tetrahydrofolate + 2-Dehydropantoate (R01226, EC 2.1.2.11). Catalysed by 3-methyl-2-oxobutanoate hydroxymethyltransferase: panB (FXN65_23630).
(3) 2-Dehydropantoate <=> (R)-Pantoate. (R)-Pantoate + NADP+ <=> 2-Dehydropantoate + NADPH + H+ (R02472, EC 1.1.1.169). Catalysed by 2-dehydropantoate 2-reductase: FXN65_05085, FXN65_06660, FXN65_16590.
(4) New starting compound: L-Aspartate => beta-Alanine. L-Aspartate <=> beta-Alanine + CO2 (R00489, EC 4.1.1.11). Catalysed by aspartate 1-decarboxylase: FXN65_23640.
(5) (R)-Pantoate + beta-Alanine => Pantothenate. ATP + (R)-Pantoate + beta-Alanine <=> AMP + Diphosphate + Pantothenate (R02473, EC 6.3.2.1). Catalysed by pantoate--beta-alanine ligase: FXN65_23635.

Coenzyme A biosynthesis, pantothenate => CoA (module M00120, complete in this genome)
(1) Pantothenate => D-4'-Phosphopantothenate. ATP + Pantothenate <=> ADP + D-4'-Phosphopantothenate (R03018, EC 2.7.1.33). Catalysed by type III pantothenate kinase: FXN65_02820.
(2) D-4'-Phosphopantothenate => (R)-4'-Phosphopantothenoyl-L-cysteine. CTP + D-4'-Phosphopantothenate + L-Cysteine <=> CMP + Diphosphate + (R)-4'-Phosphopantothenoyl-L-cysteine (R04231, EC 6.3.2.5). Catalysed by phosphopantothenoylcysteine decarboxylase / phosphopantothenate---cysteine ligase: coaBC (FXN65_27155).
(3) (R)-4'-Phosphopantothenoyl-L-cysteine => Pantetheine 4'-phosphate. (R)-4'-Phosphopantothenoyl-L-cysteine <=> Pantetheine 4'-phosphate + CO2 (R03269, EC 4.1.1.36). Catalysed by phosphopantothenoylcysteine decarboxylase / phosphopantothenate---cysteine ligase: coaBC.
(4) Pantetheine 4'-phosphate <=> Dephospho-CoA. ATP + Pantetheine 4'-phosphate <=> Diphosphate + Dephospho-CoA (R03035, EC 2.7.7.3). Catalysed by pantetheine-phosphate adenylyltransferase: coaD (FXN65_01240).
(5) Dephospho-CoA => CoA. ATP + Dephospho-CoA <=> ADP + CoA (R00130, EC 2.7.1.24). Catalysed by dephospho-CoA kinase: FXN65_04430.

Further reactions
  3-Aminopropanal => beta-Alanine. 3-Aminopropanal + NAD+ + H2O <=> beta-Alanine + NADH + H+ (R00904, EC 1.2.1.3). Catalysed by aldehyde dehydrogenase (NAD+): FXN65_15160, FXN65_15935, FXN65_20385.
  Pantetheine 4'-phosphate <=> Dephospho-CoA. Dephospho-CoA + H2O <=> Pantetheine 4'-phosphate + AMP (R03036, EC 3.6.1.9). Catalysed by nucleoside triphosphate diphosphatase: mazG (FXN65_21600).
  CoA + Apo-[acyl-carrier protein] => Acyl-carrier protein + Adenosine 3',5'-bisphosphate. CoA + Apo-[acyl-carrier protein] <=> Adenosine 3',5'-bisphosphate + Acyl-carrier protein (R01625, EC 2.7.8.7). Catalysed by enterobactin synthetase component D / holo-[acyl-carrier protein] synthase: FXN65_19680.
  Acyl-carrier protein => Pantetheine 4'-phosphate + Apo-[acyl-carrier protein]. Acyl-carrier protein + H2O <=> Pantetheine 4'-phosphate + Apo-[acyl-carrier protein] (R01623, EC 3.1.4.14). Catalysed by acyl carrier protein phosphodiesterase: FXN65_22550.
  Pyruvate => (S)-2-Acetolactate. (S)-2-Acetolactate + CO2 <=> 2 Pyruvate (R00226, EC 2.2.1.6). Catalysed by acetolactate synthase I/II/III large subunit: FXN65_16010, FXN65_23505; acetolactate synthase I/III small subunit: ilvN (FXN65_23500).
  (S)-2-Acetolactate => (R)-2,3-Dihydroxy-3-methylbutanoate. (R)-2,3-Dihydroxy-3-methylbutanoate + NADP+ <=> (S)-2-Acetolactate + NADPH + H+ (R04439, EC 1.1.1.86). Catalysed by ketol-acid reductoisomerase: ilvC (FXN65_23490).
  (R)-2,3-Dihydroxy-3-methylbutanoate => 3-Methyl-2-oxobutanoic acid. (R)-2,3-Dihydroxy-3-methylbutanoate <=> 3-Methyl-2-oxobutanoic acid + H2O (R04441, EC 4.2.1.9). Catalysed by dihydroxy-acid dehydratase: ilvD (FXN65_01195).
  3-Ureidopropionate => beta-Alanine. 3-Ureidopropionate + H2O <=> beta-Alanine + CO2 + Ammonia (R00905, EC 3.5.1.6). Catalysed by beta-ureidopropionase / N-carbamoyl-L-amino-acid hydrolase: FXN65_14320.
  Pantetheine => Pantetheine 4'-phosphate. ATP + Pantetheine <=> ADP + Pantetheine 4'-phosphate (R02971, EC 2.7.1.33). Catalysed by type III pantothenate kinase: FXN65_02820.
  N-((R)-Pantothenoyl)-L-cysteine => (R)-4'-Phosphopantothenoyl-L-cysteine. ATP + N-((R)-Pantothenoyl)-L-cysteine <=> ADP + (R)-4'-Phosphopantothenoyl-L-cysteine (R04391, EC 2.7.1.33). Catalysed by type III pantothenate kinase: FXN65_02820.

Other genes on the map
  /: holo-[acyl-carrier protein] synthase [EC:6.3.2.14 2.7.8.7]

Modules complete in this genome
  Valine/isoleucine biosynthesis, pyruvate => valine / 2-oxobutanoate => isoleucine (M00019)
  Pantothenate biosynthesis, valine/L-aspartate => pantothenate (M00119)
  Coenzyme A biosynthesis, pantothenate => CoA (M00120)
